# Protein translocation > mitochondrion > inner mitochondrion membrane TIM translocation system > component Tim17

Organism: Durio zibethinus
Source: MapMan bin assignment (PLAZA 5.0)

Genes assigned to this bin (4):
- Duzib150G0910
- Duzib168G0698
- Duzib168G1230
- Duzib187G0937

Identifier: 23.2.3.4
Parent bin: Protein translocation > mitochondrion > inner mitochondrion membrane TIM translocation system
